Glycolysis / Gluconeogenesis in Clostridium carboxidivorans P7
Subsystem of EMBL GEMs Clostridium carboxidivorans P7, a genome-scale metabolic model of Clostridium carboxidivorans P7. It holds 21 reactions and 31 genes.
The model file names no subsystems; reactions are grouped by the subsystem or pathway that their identifiers have in BiGG, VMH, KEGG or MetaCyc, so a group may be only a fragment of its pathway.

reaction | equation | compartment | EC | gene rule | PMID
Enolase | D-Glycerate 2-phosphate <-> H2O + Phosphoenolpyruvate | cytosol | 4.2.1.11 | WP_007060554.1 | -
Pyruvate kinase | ADP + H+ + Phosphoenolpyruvate -> ATP + Pyruvate | cytosol | 2.7.1.40 | WP_007059266.1 | -
L-lactate dehydrogenase | L-Lactate + NAD+ <-> H+ + NADH + Pyruvate | cytosol | 1.1.1.27 | WP_007063310.1 | -
Phosphoenolpyruvate synthase | ATP + H2O + Pyruvate -> AMP + 2 H+ + Phosphoenolpyruvate + Phosphate | cytosol | 2.7.9.2 | WP_007059514.1 | -
Glycine-cleavage complex | NAD+ + Dihydrolipolprotein -> H+ + NADH + Lipoylprotein | cytosol | 1.8.1.4 | (WP_007060573.1 and WP_007060574.1 and WP_007060575.1 and WP_007061836.1) or (WP_007060573.1 and WP_007060574.1 and WP_007061836.1 and WP_007061842.1) | -
Phosphoglycerate mutase | D-Glycerate 2-phosphate <-> 3-Phospho-D-glycerate | cytosol | 5.4.2.12 | WP_007060555.1 or WP_007060620.1 or WP_007063321.1 | -
Phosphoglycerate kinase | 3-Phospho-D-glycerate + ATP <-> 3-Phospho-D-glyceroyl phosphate + ADP | cytosol | 2.7.2.3 | WP_007060557.1 | -
Glyceraldehyde-3-phosphate dehydrogenase | Glyceraldehyde 3-phosphate + NAD+ + Phosphate <-> 3-Phospho-D-glyceroyl phosphate + H+ + NADH | cytosol | 1.2.1.59 | WP_007060558.1 or WP_007063445.1 | -
Fructose 6-phosphate aldolase | D-Fructose 6-phosphate <-> Dihydroxyacetone + Glyceraldehyde 3-phosphate | cytosol | 4.1.2 | - | -
Fructose-bisphosphate aldolase | D-Fructose 1,6-bisphosphate <-> Dihydroxyacetone phosphate + Glyceraldehyde 3-phosphate | cytosol | 4.1.2.13 | WP_007061874.1 or WP_007063083.1 | -
Triose-phosphate isomerase | Dihydroxyacetone phosphate <-> Glyceraldehyde 3-phosphate | cytosol | 5.3.1.1 | WP_007060556.1 | -
Fructose-bisphosphatase | D-Fructose 1,6-bisphosphate + H2O -> D-Fructose 6-phosphate + Phosphate | cytosol | 3.1.3.11 | WP_007061760.1 or WP_007063960.1 | -
Phosphofructokinase | ATP + D-Fructose 6-phosphate -> ADP + D-Fructose 1,6-bisphosphate + H+ | cytosol | 2.7.1.11 | WP_007059265.1 | -
Glucose-6-phosphate isomerase | D-Glucose 6-phosphate <-> D-Fructose 6-phosphate | cytosol | 5.3.1.9 | WP_007062263.1 | -
Glucose-6-phosphate phosphatase | D-Glucose 6-phosphate + H2O -> D-Glucose + Phosphate | cytosol | 3.1.3.9 | WP_007061426.1 or WP_007064464.1 | -
Hexokinase (D-glucose:ATP) | ATP + D-Glucose -> ADP + D-Glucose 6-phosphate + H+ | cytosol | 2.7.1.2 | WP_007062582.1 | -
1,4-alpha-glucan branching enzyme (glycogen -> bglycogen) | Glycogen -> Branching glycogen | cytosol | 2.4.1.18 | WP_007060162.1 | -
Glycogen debranching enzyme (bglycogen -> glycogen) | Branching glycogen -> Glycogen | cytosol | 2.4.1.18 | - | -
Glycogen phosphorylase | Glycogen + Phosphate -> D-Glucose 1-phosphate | cytosol | - | WP_007060162.1 or WP_007060166.1 | -
Glucose-1-phosphate adenylyltransferase | ATP + D-Glucose 1-phosphate + H+ -> ADPglucose + Diphosphate | cytosol | 2.7.7.27 | WP_007060163.1 or WP_007060164.1 | -
Glycogen synthase (ADPGlc) | ADPglucose -> ADP + Glycogen + H+ | cytosol | 2.4.1.21 | WP_007060165.1 or WP_007061927.1 | -

Genes: WP_007060554.1, WP_007061874.1, WP_007063083.1, WP_007061760.1, WP_007063960.1, WP_007061426.1, WP_007064464.1, WP_007060558.1, WP_007063445.1, WP_007060573.1, WP_007060574.1, WP_007060575.1, WP_007061836.1, WP_007061842.1, WP_007060162.1, WP_007060166.1, WP_007060165.1, WP_007061927.1, WP_007060163.1, WP_007060164.1, WP_007062582.1, WP_007063310.1, WP_007059265.1, WP_007062263.1, WP_007060557.1, WP_007060555.1, WP_007060620.1, WP_007063321.1, WP_007059514.1, WP_007059266.1, WP_007060556.1